AGORA2 Campylobacter curvus DSM 6644: Folate metabolism
Organism: Campylobacter curvus DSM 6644
31 reactions and 28 genes.

1. 4-amino-4-deoxychorismate synthase (ADCS), EC 2.6.1.85
   chorismate + L-glutamine => 4-amino-4-deoxychorismate + L-glutamate  (cytosol)
   Genes: 1121268.3.1544_22.peg
   MetaNetX MNXR30623

2. 4-aminobenzoate synthase (ADCL), EC 4.1.3.38
   4-amino-4-deoxychorismate => 4-Aminobenzoate + H+ + Pyruvate  (cytosol)
   Genes: 1121268.3.1543.peg
   MetaNetX MNXR467

3. dihydropteroate synthase (DHPS), EC 2.5.1.15
   2-Amino-4-hydroxy-6-hydroxymethyl-7,8-dihydropteridine + 4-Aminobenzoate => Dihydropteroate + H2O  (cytosol)
   Genes: (C514_RS0105085 or folP) or (CCVT_RS02360 or aroA)
   MetaNetX MNXR1587

4. dihydrofolate synthase (DHFS), EC 6.3.2.12
   ATP + Dihydropteroate + L-glutamate => ADP + 7,8-Dihydrofolate + H+ + phosphate  (cytosol)
   Genes: 1121268.3.833_11_19.peg
   MetaNetX MNXR32670

5. dihydrofolate reductase (DHFOR2), EC 1.5.1.3
   7,8-Dihydrofolate + NADP+ <=> Folate + NADPH  (cytosol)
   Genes: C514_RS0105085
   MetaNetX MNXR2269

6. Dihydrofolate Reductase (DHFR), EC 1.5.1.3
   7,8-Dihydrofolate + H+ + NADPH <=> NADP+ + 5,6,7,8-Tetrahydrofolate  (cytosol)
   Genes: 1121268.3.1030_13.peg
   Rhea 15012; KEGG R00939; MetaNetX MNXR97401

7. 5-Formyltetrahydrofolate:L-glutamate N-formiminotransferase (5MTHFGLUNFT)
   5-formyltetrahydrofolate(2-) + L-glutamate <=> H+ + N-Formyl-L-glutamate + 5,6,7,8-Tetrahydrofolate  (cytosol)
   Genes: fmt or C514_RS0101425

8. TetrahydrofolateL-glutamate gamma-ligase (ADP-forming) (FPGS_tm), EC 6.3.2.17
   ATP + L-glutamate + 5,6,7,8-Tetrahydrofolate => ADP + H+ + phosphate + Tetrahydrofolyl-[Glu](2)  (cytosol)
   Genes: 1121268.3.833_11_19.peg
   MetaNetX MNXR82872

9. Formate-Tetrahydrofolate Ligase (FTHFL), EC 6.3.2.17
   ATP + Formate + 5,6,7,8-Tetrahydrofolate => 10-Formyltetrahydrofolate + ADP + phosphate  (cytosol)
   Genes: CCVT_RS07425 or C514_RS0101615
   MetaNetX MNXR2319

10. Folylpolyglutamate Synthetase (10Fthf) (FPGS7), EC 6.3.2.17
   10-Formyltetrahydrofolate + ATP + 4 L-glutamate => 10-formyltetrahydrofolate-[Glu](5) + ADP + 3 H2O + H+ + phosphate  (cytosol)
   Genes: C514_RS0104115 and C514_RS0104115
   MetaNetX MNXR81305

11. formyltetrahydrofolate deformylase (FTHFD), EC 3.5.1.10
   10-Formyltetrahydrofolate + H2O => Formate + H+ + 5,6,7,8-Tetrahydrofolate  (cytosol)
   Genes: purU or C514_RS0104710
   MetaNetX MNXR2317

12. Formate:dihydrofolate ligase (ADP-forming) (FDHFL)
   ATP + 7,8-Dihydrofolate + Formate <=> 10-Formyldihydrofolate + ADP + phosphate  (cytosol)
   Genes: queC

13. Glutamate formiminotransferase (EC 2.1.2.5) @ Glutamate formyltransferase (GLUFORT)
   5-Formiminotetrahydrofolate + L-glutamate <=> N-Formimidoyl-L-glutamate + H+ + 5,6,7,8-Tetrahydrofolate  (cytosol)
   Genes: fmt or C514_RS0101425
   MetaNetX MNXR32839

14. Glycine Cleavage System (GLYCL), EC 2.1.2.10
   Glycine + NAD+ + 5,6,7,8-Tetrahydrofolate => CO2 + 5,10-Methylenetetrahydrofolate + NADH + Ammonium  (cytosol)
   Genes: C514_RS0109015 or purN
   MetaNetX MNXR83036

15. methylenetetrahydrofolate reductase NADPH2 (METFR), EC 1.5.1.20
   5-Methyltetrahydrofolate + NADP+ <=> 2 H+ + 5,10-Methylenetetrahydrofolate + NADPH  (cytosol)
   Genes: CCVT_RS00360 or C514_RS0108660
   MetaNetX MNXR3645

16. Methylenetetrahydrofolate Dehydrogenase (NADP) (MTHFD), EC 1.5.1.5
   5,10-Methylenetetrahydrofolate + NADP+ <=> 5,10-Methenyltetrahydrofolate + NADPH  (cytosol)
   Genes: C514_RS0105395 and C514_RS0105395
   Rhea 22815; KEGG R01220; MetaNetX MNXR101749

17. aminomethyltransferase (FOMETR)
   5-formyltetrahydrofolate(2-) + H+ <=> H2O + 5,10-Methenyltetrahydrofolate  (cytosol)
   Genes: C514_RS0109015 or purN
   MetaNetX MNXR2272

18. Methenyltetrahydrofolate Cyclohydrolase (MTHFC), EC 3.5.4.9
   H2O + 5,10-Methenyltetrahydrofolate <=> 10-Formyltetrahydrofolate + H+  (cytosol)
   Genes: (C514_RS0101615 or CCVT_RS07425) or (C514_RS0105395 and C514_RS0105395)
   Rhea 23703; KEGG R01655; MetaNetX MNXR101748

19. rxn03005 (THFHL)
   N2-Formyl-N1-(5-phospho-D-ribosyl)glycinamide + 2 H+ + 5,6,7,8-Tetrahydrofolate <=> N1-(5-Phospho-D-ribosyl)glycinamide + H2O + 5,10-Methenyltetrahydrofolate  (cytosol)
   Genes: purN or C514_RS0109015

20. dihydropteroate synthase (FOLD3), EC 2.5.1.15
   2-Amino-4-hydroxy-6-hydroxymethyl-7,8-dihydropteridine diphosphate + 4-Aminobenzoate => Dihydropteroate + Diphosphate  (cytosol)
   Genes: 1121268.3.1030_13.peg
   MetaNetX MNXR69004

21. alkaline phosphatase (Dihydroneopterin) (AKP1), EC 3.1.3.1
   7,8-dihydroneopterin 3-triphosphate(4-) + 3 H2O => Dihydroneopterin + 2 H+ + 3 phosphate  (cytosol)
   Genes: C514_RS0107060
   MetaNetX MNXR603

22. dihydroneopterin aldolase (DHNPA), EC 4.1.2.25
   Dihydroneopterin => 2-Amino-4-hydroxy-6-hydroxymethyl-7,8-dihydropteridine + glycolaldehyde  (cytosol)
   Genes: 1121268.3.269_7.peg
   MetaNetX MNXR1567

23. 2-amino-4-hydroxy-6-hydroxymethyldihydropteridine diphosphokinase (HPPK), EC 2.7.6.3
   2-Amino-4-hydroxy-6-hydroxymethyl-7,8-dihydropteridine + ATP => 2-Amino-4-hydroxy-6-hydroxymethyl-7,8-dihydropteridine diphosphate + AMP + H+  (cytosol)
   Genes: 1121268.3.335.peg
   MetaNetX MNXR55638

24. Meso-diaminopimelate D-dehydrogenase (DAPMDH), EC 1.4.1.16
   meso-2,6-Diaminoheptanedioate + H2O + NADP+ <=> H+ + L-2-Amino-6-oxopimelate + NADPH + Ammonium  (cytosol)
   Genes: 1121268.3.243.peg
   MetaNetX MNXR93769

25. Dihydroneopterin triphosphate pyrophosphatase (DNTPPA), EC 3.6.1.-
   7,8-dihydroneopterin 3-triphosphate(4-) + H2O => Dihydroneopterin monophosphate + H+ + Diphosphate  (cytosol)
   MetaNetX MNXR1717

26. Dihydroneopterin monophosphate dephosphorylase (DNMPPA), EC 3.6.1.-
   Dihydroneopterin monophosphate + H2O => Dihydroneopterin + phosphate  (cytosol)
   MetaNetX MNXR1716

27. 5-Formethyltetrahydrofolate Cyclo-Ligase (FTHFCL), EC 6.3.3.2
   5-formyltetrahydrofolate(2-) + ATP => ADP + 5,10-Methenyltetrahydrofolate + phosphate  (cytosol)
   Genes: CCVT_RS04100 or C514_RS0104585
   Rhea 10491; KEGG R02301; MetaNetX MNXR99668

28. GTP 7, 8-8, 9-Dihydrolase (r0120), EC 3.5.4.16
   GTP + H2O => Formamidopyrimidine nucleoside triphosphate  (cytosol)
   Genes: C514_RS0108980
   MetaNetX MNXR2834

29. Formamidopyrimidine Nucleoside Triphosphate 7, 8-8, 9-Dihydrolase (r0775), EC 3.5.4.16
   Formamidopyrimidine nucleoside triphosphate + H2O => 2,5-Diaminopyrimidine nucleoside triphosphate + Formate + H+  (cytosol)
   Genes: C514_RS0108980
   MetaNetX MNXR85297

30. GTP 7, 8-8, 9-Dihydrolase (r0777), EC 3.5.4.16
   2,5-Diaminopyrimidine nucleoside triphosphate => 2,5-Diamino-6-(5-triphosphoryl-3,4-trihydroxy-2-oxopentyl)- amino-4-oxopyrimidine  (cytosol)
   Genes: C514_RS0108980
   MetaNetX MNXR74388

31. 2-Amino-4-Hydroxy-6- (Erythro-1, 2, 3-Trihydroxypropyl) Dihydropteridine Triphosphate 7, 8-8, 9-Dihydrolase (r0708), EC 3.5.4.16
   7,8-dihydroneopterin 3-triphosphate(4-) + H2O => 2,5-Diamino-6-(5-triphosphoryl-3,4-trihydroxy-2-oxopentyl)- amino-4-oxopyrimidine  (cytosol)
   Genes: C514_RS0108980
   MetaNetX MNXR74304